Pathway: Purine metabolism - Bacteroidales bacterium CF
KEGG pathway bacc00230
Organism: Bacteroidales bacterium CF (Prokaryotes > Bacteria > Bacteroidota > unclassified Bacteroidales)
Projected from a reference pathway through KEGG orthologs, so not all of it need apply to this organism.
Class: Metabolism > Nucleotide metabolism

De novo purine biosynthesis, PRPP + glutamine => IMP (module M00048, partly present)
Step 1: 5-Phospho-alpha-D-ribose 1-diphosphate + L-Glutamine => 5-Phosphoribosylamine. 5-Phosphoribosylamine + Diphosphate + L-Glutamate <=> L-Glutamine + 5-Phospho-alpha-D-ribose 1-diphosphate + H2O (R01072, EC 2.4.2.14). Catalysed by amidophosphoribosyltransferase: purF (BRDCF_p690), BRDCF_p1106.
Step 2: 5-Phosphoribosylamine => 5'-Phosphoribosylglycinamide. ATP + 5-Phosphoribosylamine + Glycine <=> ADP + Orthophosphate + 5'-Phosphoribosylglycinamide (R04144, EC 6.3.4.13). Catalysed by phosphoribosylamine---glycine ligase: purD (BRDCF_p1330).
Step 3: 5'-Phosphoribosylglycinamide => 5'-Phosphoribosyl-N-formylglycinamide. 10-Formyltetrahydrofolate + 5'-Phosphoribosylglycinamide <=> Tetrahydrofolate + 5'-Phosphoribosyl-N-formylglycinamide (R04325, EC 2.1.2.2). Catalysed by phosphoribosylglycinamide formyltransferase 1: purN (BRDCF_p1791).
Step 4: 5'-Phosphoribosyl-N-formylglycinamide => 2-(Formamido)-N1-(5'-phosphoribosyl)acetamidine. ATP + 5'-Phosphoribosyl-N-formylglycinamide + L-Glutamine + H2O <=> ADP + Orthophosphate + 2-(Formamido)-N1-(5'-phosphoribosyl)acetamidine + L-Glutamate (R04463, EC 6.3.5.3). Catalysed by phosphoribosylformylglycinamidine synthase: purL (BRDCF_p863).
Step 5: 2-(Formamido)-N1-(5'-phosphoribosyl)acetamidine => Aminoimidazole ribotide. ATP + 2-(Formamido)-N1-(5'-phosphoribosyl)acetamidine <=> ADP + Orthophosphate + Aminoimidazole ribotide (R04208, EC 6.3.3.1). Catalysed by phosphoribosylformylglycinamidine cyclo-ligase: purM (BRDCF_p1323).
Step 6: Aminoimidazole ribotide => 5-Carboxyamino-1-(5-phospho-D-ribosyl)imidazole. Reaction R07404. No gene is listed for this step.
Step 7: 5-Carboxyamino-1-(5-phospho-D-ribosyl)imidazole <=> 1-(5-Phospho-D-ribosyl)-5-amino-4-imidazolecarboxylate (R07405, EC 5.4.99.18). Catalysed by 5-(carboxyamino)imidazole ribonucleotide mutase: purE (BRDCF_p559).
Step 8: 1-(5-Phospho-D-ribosyl)-5-amino-4-imidazolecarboxylate <=> 1-(5'-Phosphoribosyl)-5-amino-4-(N-succinocarboxamide)-imidazole. ATP + 1-(5-Phospho-D-ribosyl)-5-amino-4-imidazolecarboxylate + L-Aspartate <=> ADP + Orthophosphate + 1-(5'-Phosphoribosyl)-5-amino-4-(N-succinocarboxamide)-imidazole (R04591, EC 6.3.2.6). Catalysed by phosphoribosylaminoimidazole-succinocarboxamide synthase: purC (BRDCF_p1563).
Step 9: 1-(5'-Phosphoribosyl)-5-amino-4-(N-succinocarboxamide)-imidazole <=> 1-(5'-Phosphoribosyl)-5-amino-4-imidazolecarboxamide. 1-(5'-Phosphoribosyl)-5-amino-4-(N-succinocarboxamide)-imidazole <=> Fumarate + 1-(5'-Phosphoribosyl)-5-amino-4-imidazolecarboxamide (R04559, EC 4.3.2.2). Catalysed by adenylosuccinate lyase: purB (BRDCF_p721).
Step 10: 1-(5'-Phosphoribosyl)-5-amino-4-imidazolecarboxamide => 1-(5'-Phosphoribosyl)-5-formamido-4-imidazolecarboxamide. 10-Formyltetrahydrofolate + 1-(5'-Phosphoribosyl)-5-amino-4-imidazolecarboxamide <=> Tetrahydrofolate + 1-(5'-Phosphoribosyl)-5-formamido-4-imidazolecarboxamide (R04560, EC 2.1.2.3). Catalysed by phosphoribosylaminoimidazolecarboxamide formyltransferase / IMP cyclohydrolase: purH (BRDCF_p163).
Step 11: 1-(5'-Phosphoribosyl)-5-formamido-4-imidazolecarboxamide <=> IMP. IMP + H2O <=> 1-(5'-Phosphoribosyl)-5-formamido-4-imidazolecarboxamide (R01127, EC 3.5.4.10). Catalysed by phosphoribosylaminoimidazolecarboxamide formyltransferase / IMP cyclohydrolase: purH.

Guanine ribonucleotide biosynthesis, IMP => GDP,GTP (module M00050, partly present)
Step 1: IMP => Xanthosine 5'-phosphate. IMP + NAD+ + H2O <=> Xanthosine 5'-phosphate + NADH + H+ (R01130, EC 1.1.1.205). Catalysed by IMP dehydrogenase: guaB (BRDCF_p673).
Step 2: Xanthosine 5'-phosphate => GMP. ATP + Xanthosine 5'-phosphate + Ammonia <=> AMP + Diphosphate + GMP (R01230, EC 6.3.5.2). Catalysed by GMP synthase (glutamine-hydrolysing): guaA (BRDCF_p848). Alternatively: ATP + Xanthosine 5'-phosphate + L-Glutamine + H2O <=> AMP + Diphosphate + GMP + L-Glutamate (R01231, EC 6.3.5.2). Catalysed by GMP synthase (glutamine-hydrolysing): guaA.
Step 3: GMP <=> GDP. ATP + GMP <=> ADP + GDP (R00332, EC 2.7.4.8). Catalysed by guanylate kinase: gmk (BRDCF_p807).
Step 4: GDP <=> GTP. Reaction R00330. No gene is listed for this step.

Adenine ribonucleotide biosynthesis, IMP => ADP,ATP (module M00049, partly present)
Step 1: IMP => N6-(1,2-Dicarboxyethyl)-AMP. GTP + IMP + L-Aspartate <=> GDP + Orthophosphate + N6-(1,2-Dicarboxyethyl)-AMP (R01135, EC 6.3.4.4). Catalysed by adenylosuccinate synthase: purA (BRDCF_p1529).
Step 2: N6-(1,2-Dicarboxyethyl)-AMP => AMP. N6-(1,2-Dicarboxyethyl)-AMP <=> Fumarate + AMP (R01083, EC 4.3.2.2). Catalysed by adenylosuccinate lyase: purB.
Step 3: AMP <=> ADP. ATP + AMP <=> 2 ADP (R00127, EC 2.7.4.3). Catalysed by adenylate kinase: adk (BRDCF_p557).
Step 4: ADP <=> ATP. Reaction R00331. No gene is listed for this step.

Guanine ribonucleotide degradation, GMP => Urate (module M00959, partly present)
Step 1: GMP => Guanosine. GMP + H2O <=> Guanosine + Orthophosphate (R01227, EC 3.1.3.5). Catalysed by 5'-nucleotidase: BRDCF_p539; 5'/3'-nucleotidase: surE (BRDCF_p906).
Step 2: Guanosine <=> Guanine. Guanosine + Orthophosphate <=> Guanine + alpha-D-Ribose 1-phosphate (R02147, EC 2.4.2.1). Catalysed by purine-nucleoside phosphorylase: punA (BRDCF_p1001).
Step 3: Guanine => Xanthine. Guanine + H2O <=> Xanthine + Ammonia (R01676, EC 3.5.4.3). Catalysed by guanine deaminase: guaD (BRDCF_p597).
Step 4: Xanthine => Urate. Reaction R02103 or R02107. No gene is listed for this step.

Further reactions
- IMP => Inosine. IMP + H2O <=> Inosine + Orthophosphate (R01126, EC 3.1.3.5). Catalysed by 5'-nucleotidase: BRDCF_p539; 5'/3'-nucleotidase: surE.
- AMP => Adenosine. AMP + H2O <=> Adenosine + Orthophosphate (R00183, EC 3.1.3.5). Catalysed by 5'-nucleotidase: BRDCF_p539; 5'/3'-nucleotidase: surE.
- Inosine <=> Hypoxanthine. Inosine + Orthophosphate <=> Hypoxanthine + alpha-D-Ribose 1-phosphate (R01863, EC 2.4.2.1). Catalysed by purine-nucleoside phosphorylase: punA.
- D-Ribose 5-phosphate => 5-Phospho-alpha-D-ribose 1-diphosphate. ATP + D-Ribose 5-phosphate <=> AMP + 5-Phospho-alpha-D-ribose 1-diphosphate (R01049, EC 2.7.6.1). Catalysed by ribose-phosphate pyrophosphokinase: prs (BRDCF_p575).
- Hypoxanthine => IMP. IMP + Diphosphate <=> Hypoxanthine + 5-Phospho-alpha-D-ribose 1-diphosphate (R01132, EC 2.4.2.8). Catalysed by hypoxanthine phosphoribosyltransferase: tilS_hprT (BRDCF_p558).
- Adenine <=> Deoxyadenosine. Deoxyadenosine + Orthophosphate <=> Adenine + 2-Deoxy-D-ribose 1-phosphate (R02557, EC 2.4.2.1). Catalysed by purine-nucleoside phosphorylase: punA.
- Deoxyadenosine => dAMP. ATP + Deoxyadenosine <=> ADP + dAMP (R02089, EC 2.7.1.76). Catalysed by deoxyadenosine/deoxycytidine kinase: dck (BRDCF_p199).
- dAMP <=> dADP. ATP + dAMP <=> ADP + dADP (R01547, EC 2.7.4.3). Catalysed by adenylate kinase: adk.
- dAMP <=> Deoxyadenosine. dAMP + H2O <=> Deoxyadenosine + Orthophosphate (R02088, EC 3.1.3.5). Catalysed by 5'-nucleotidase: BRDCF_p539; 5'/3'-nucleotidase: surE.
- Deoxyinosine <=> Hypoxanthine. Deoxyinosine + Orthophosphate <=> Hypoxanthine + 2-Deoxy-D-ribose 1-phosphate (R02748, EC 2.4.2.1). Catalysed by purine-nucleoside phosphorylase: punA.
- Adenosine <=> Adenine. Adenosine + Orthophosphate <=> Adenine + alpha-D-Ribose 1-phosphate (R01561, EC 2.4.2.1). Catalysed by purine-nucleoside phosphorylase: punA.
- Xanthine => Xanthosine 5'-phosphate. Xanthosine 5'-phosphate + Diphosphate <=> Xanthine + 5-Phospho-alpha-D-ribose 1-diphosphate (R02142, EC 2.4.2.8). Catalysed by hypoxanthine phosphoribosyltransferase: tilS_hprT.
- Xanthosine 5'-phosphate => Xanthosine. Xanthosine 5'-phosphate + H2O <=> Xanthosine + Orthophosphate (R02719, EC 3.1.3.5). Catalysed by 5'-nucleotidase: BRDCF_p539; 5'/3'-nucleotidase: surE.
- Xanthosine <=> Xanthine. Xanthosine + Orthophosphate <=> Xanthine + alpha-D-Ribose 1-phosphate (R02297, EC 2.4.2.1). Catalysed by purine-nucleoside phosphorylase: punA.
- ADP => dADP. dADP + Thioredoxin disulfide + H2O <=> Thioredoxin + ADP (R02017, EC 1.17.4.1). Catalysed by ribonucleoside-diphosphate reductase alpha chain: nrdZ (BRDCF_p2199).
- ATP => dATP. ATP + Formate <=> dATP + CO2 + H2O (R11634, EC 1.1.98.6). Catalysed by ribonucleoside-triphosphate reductase (formate): nrdD (BRDCF_p261).
- GMP => IMP. IMP + Ammonia + NADP+ <=> GMP + NADPH + H+ (R01134, EC 1.7.1.7). Catalysed by GMP reductase: guaC (BRDCF_p1917).
- Guanine => GMP. GMP + Diphosphate <=> Guanine + 5-Phospho-alpha-D-ribose 1-diphosphate (R01229, EC 2.4.2.8). Catalysed by hypoxanthine phosphoribosyltransferase: tilS_hprT.
- GDP => dGDP. dGDP + Thioredoxin disulfide + H2O <=> GDP + Thioredoxin (R02019, EC 1.17.4.1). Catalysed by ribonucleoside-diphosphate reductase alpha chain: nrdZ.
- dGTP => dGMP. dGTP + H2O <=> dGMP + Diphosphate (R01855, EC 3.6.1.-). Catalysed by XTP/dITP diphosphohydrolase: yggV (BRDCF_p2165).
- dGMP <=> Deoxyguanosine. dGMP + H2O <=> Deoxyguanosine + Orthophosphate (R01968, EC 3.1.3.5). Catalysed by 5'-nucleotidase: BRDCF_p539; 5'/3'-nucleotidase: surE.
- dGMP <=> dGDP. ATP + dGMP <=> ADP + dGDP (R02090, EC 2.7.4.8). Catalysed by guanylate kinase: gmk.
- N6-Succino-2-amino-2'-deoxyadenylate => dZMP. N6-Succino-2-amino-2'-deoxyadenylate <=> dZMP + Fumarate (R12851, EC 4.3.2.2). Catalysed by adenylosuccinate lyase: purB.
- dZMP => dZDP. dZMP + ATP <=> dZDP + ADP (R12852, EC 2.7.4.8). Catalysed by guanylate kinase: gmk.
- Deoxyguanosine <=> Guanine. Deoxyguanosine + Orthophosphate <=> Guanine + 2-Deoxy-D-ribose 1-phosphate (R01969, EC 2.4.2.1). Catalysed by purine-nucleoside phosphorylase: punA.
- GTP => Guanosine 3'-diphosphate 5'-triphosphate. ATP + GTP <=> AMP + Guanosine 3'-diphosphate 5'-triphosphate (R00429, EC 2.7.6.5). Catalysed by GTP diphosphokinase / guanosine-3',5'-bis(diphosphate) 3'-diphosphatase: spoT (BRDCF_p781), relA (BRDCF_p1048); GTP pyrophosphokinase: ywaC (BRDCF_p2254).
- Guanosine 3'-diphosphate 5'-triphosphate <=> Guanosine 3',5'-bis(diphosphate). Guanosine 3'-diphosphate 5'-triphosphate + H2O <=> Guanosine 3',5'-bis(diphosphate) + Orthophosphate (R03409, EC 3.6.1.11, 3.6.1.40). Catalysed by exopolyphosphatase / guanosine-5'-triphosphate,3'-diphosphate pyrophosphatase: ppx (BRDCF_p567).
- Guanosine 3',5'-bis(diphosphate) <=> GDP. Guanosine 3',5'-bis(diphosphate) + H2O <=> GDP + Diphosphate (R00336, EC 3.1.7.2). Catalysed by GTP diphosphokinase / guanosine-3',5'-bis(diphosphate) 3'-diphosphatase: spoT, relA.
- GTP => dGTP. GTP + Formate <=> dGTP + CO2 + H2O (R11633, EC 1.1.98.6). Catalysed by ribonucleoside-triphosphate reductase (formate): nrdD.
- ITP => IMP. ITP + H2O <=> IMP + Diphosphate (R00720, EC 3.6.1.66). Catalysed by XTP/dITP diphosphohydrolase: yggV.
- alpha-D-Ribose 1-phosphate <=> D-Ribose 5-phosphate (R01057, EC 5.4.2.2). Catalysed by phosphoglucomutase: pgcA (BRDCF_p1169).
- XTP => Xanthosine 5'-phosphate. XTP + H2O <=> Xanthosine 5'-phosphate + Diphosphate (R02720, EC 3.6.1.66). Catalysed by XTP/dITP diphosphohydrolase: yggV.
- dITP => 2'-Deoxyinosine 5'-phosphate. dITP + H2O <=> 2'-Deoxyinosine 5'-phosphate + Diphosphate (R03531, EC 3.6.1.66). Catalysed by XTP/dITP diphosphohydrolase: yggV.
- 2',3'-Cyclic AMP => 3'-AMP. 2',3'-Cyclic AMP + H2O <=> 3'-AMP (R03537, EC 3.1.4.16). Catalysed by 2',3'-cyclic-nucleotide 2'-phosphodiesterase / 3'-nucleotidase: cpdB (BRDCF_p989).
- 3'-AMP => Adenosine. 3'-AMP + H2O <=> Adenosine + Orthophosphate (R01562, EC 3.1.3.6). Catalysed by 2',3'-cyclic-nucleotide 2'-phosphodiesterase / 3'-nucleotidase: cpdB; 5'/3'-nucleotidase: surE.
- 2',3'-Cyclic GMP => Guanosine 3'-phosphate. 2',3'-Cyclic GMP + H2O <=> Guanosine 3'-phosphate (R05135, EC 3.1.4.16). Catalysed by 2',3'-cyclic-nucleotide 2'-phosphodiesterase / 3'-nucleotidase: cpdB.
- Guanosine 3'-phosphate => Guanosine. Guanosine 3'-phosphate + H2O <=> Guanosine + Orthophosphate (R02148, EC 3.1.3.6). Catalysed by 2',3'-cyclic-nucleotide 2'-phosphodiesterase / 3'-nucleotidase: cpdB; 5'/3'-nucleotidase: surE.

Modules complete in this genome
- PRPP biosynthesis, ribose-5P => PRPP (M00005)
